Methylamine degradation in Neokomagataea tanensis

Class: One-carbon metabolism. Proteins placed by automatic annotation (unreviewed entries).

Sub-pathway: formaldehyde from methylamine
Step 1 of 1: methylamine dehydrogenase (amicyanin) (EC 1.4.9.1). Genes: mauA (D5366_10145, A0A4Y6V5V5)
  2 oxidized [amicyanin] + methylamine + H2O = 2 reduced [amicyanin] + formaldehyde + NH4(+) + 2 H(+) [RHEA:30207]

Not placed at a step:
Other members. Genes: D5366_10135 (A0A4Y6V9Z3)
